Organism: Canis lupus familiaris
Source: Rat Genome Database Pathway Ontology annotations
Evidence codes: ISO sequence orthology

Genes annotated directly: ISO from SMPDB (20):
F13A1, PLAT, F11, PLG, FGA, F7, GGCX, F13B, F5, F3, F8, VKORC1, KLKB1, FGB, F2, FGG, COL1A1, F9, F12, F10

Pathway: tranexamic acid pharmacodynamics pathway
The pathway of tranexamic acid-target interaction and of the biochemical or physiological responses to drug. It is an inhibitor of plasminogen and used to treat bleeding conditions and in surgery to prevent excessive bleeding  Genetic variations can cause differences in the response of the organism to the drug.
Identifier: PW:0001788
Parent terms: is a tranexamic acid drug pathway
